9823 (GEMsforTrophicLevels): Propanoate metabolism
Organism: Sus scrofa
22 reactions and 37 genes.

1. HMR_0153, EC 6.2.1.17, 6.2.1.1, 3.1.2.2
   ATP + CoA + propanoate → AMP + PPi + propanoyl-CoA  (cytosol)
   Genes: ACSS3 or ACSS1 or ACSS2
   Evidence: PMID 11013297, 10843999, 11150295, 1924964, 2009071, 7341659

2. HMR_4331, EC 6.2.1.17, 6.2.1.1
   AMP + H+ + propanoyl-CoA ⇌ CoA + propinol adenylate  (cytosol)
   Genes: ACSS3 or ACSS1 or ACSS2
   Evidence: PMID 10843999, 1924964, 2009071, 2884217, 7341659

3. HMR_8078
   H2O + OAA + propanoyl-CoA → 2-methylcitrate + CoA + H+  (cytosol)

4. HMR_3800, EC 1.2.7.2
   2-oxobutyrate + CoA + NAD+ → CO2 + NADH + propanoyl-CoA  (mitochondria)
   Genes: BCKDHB and DBT and DLD and BCKDHA
   Evidence: PMID 2649080, 283398, 3718468, 9381974

5. HMR_3212, EC 1.3.99.3
   FAD + propanoyl-CoA → acrylyl-CoA + FADH2  (mitochondria)
   Genes: ACADM or ACAD10 or ACADS or ACADSB or ACAD11 or ACAD9

6. HMR_3797, EC 6.2.1.17
   AMP + PPi + propanoyl-CoA ⇌ ATP + CoA + propanoate  (mitochondria)
   Genes: ACSS3 or ACSS1 or ACSS2
   Evidence: PMID 10843999, 11150295, 1924964, 2009071, 7341659

7. HMR_4460, EC 6.2.1.1, 6.2.1.17
   ATP + H+ + propanoate ⇌ PPi + propinol adenylate  (mitochondria)
   Genes: ACSS3 or ACSS1 or ACSS2
   Evidence: PMID 10843999, 1924964, 2009071, 2884217, 7341659

8. Formation of 2-Methyl-3-Oxo-Valeryl Coa, EC 2.3.1.9
   2 propanoyl-CoA ⇌ CoA + 2-Methyl-3-Oxo-Valeryl Coenzyme A  (mitochondria)
   Genes: ACAT1

9. Formation of 2-Methyl-3-Oxo-Valerate
   H2O + 2-Methyl-3-Oxo-Valeryl Coenzyme A → CoA + H+ + 2-Methyl-3-Oxo-Valerate  (mitochondria)

10. HMR_4105, EC 4.1.1.9
   H+ + malonyl-CoA → acetyl-CoA + CO2  (cytosol)
   Genes: MLYCD
   Evidence: PMID 101148, 10455107, 15003260, 4180063, 4731972, 5578610, 9869665

11. HMR_4106, EC 4.1.1.9
   H+ + malonyl-CoA → acetyl-CoA + CO2  (mitochondria)
   Genes: MLYCD
   Evidence: PMID 101148, 10455107, 15003260, 4180063, 4731972, 5578610, 9869665

12. HMR_4107, EC 4.1.1.9
   H+ + malonyl-CoA → acetyl-CoA + CO2  (peroxisome)
   Genes: MLYCD
   Evidence: PMID 101148, 10455107, 15003260, 4180063, 4731972, 5578610, 9869665

13. HMR_4282, EC 1.2.1.18, 1.2.1.27
   3-oxopropanoate + CoA + NAD+ → acetyl-CoA + CO2 + NADH  (mitochondria)
   Genes: ALDH6A1
   Evidence: PMID 10989432, 1527093, 2768248, 4285894

14. HMR_4459, EC 6.2.1.1, 6.2.1.17
   ATP + H+ + propanoate → PPi + propinol adenylate  (cytosol)
   Genes: ACSS3 or ACSS1 or ACSS2
   Evidence: PMID 10843999, 1924964, 2009071, 2884217, 7341659

15. HMR_4464, EC 4.1.1.4
   acetoacetate + H+ → acetone + CO2  (mitochondria)
   Evidence: PMID 4076528, 4624981, 963888

16. HMR_4741, EC 3.1.2.4
   3-hydroxypropionyl-CoA + H2O → CoA + H+ + hydracrylate  (mitochondria)
   Genes: HIBCH
   Evidence: PMID 10989434, 8188708, 8824301

17. 3-Oxopropionyl Coenzyme A:NAD+ Oxidoreductase
   2 H+ + malonyl-CoA + NADPH ⇌ H2O + NADP+ + 3-oxopropionyl-CoA  (mitochondria)

18. HMR 9804, EC 1.1.1.-
   3-hydroxypropionyl-CoA + NADP+ ⇌ H+ + NADPH + 3-oxopropionyl-CoA  (mitochondria)
   Genes: SDR9C7 or HSD17B8 or RDH12 or HSD11B2 or SDR16C5 or SDR42E2 or RDH14 or ADH5 or HSD17B11 or CBR4 or HTATIP2 or MDH1B or BDH2 or WWOX or HSD11B1L or CTBP1 or HSD3B7 or RDH10 or SDR42E1 or RDH13

19. 3-Hydroxypropionate Dehydrogenase, EC 1.1.1.59
   NAD+ + hydracrylate ⇌ H+ + NADH + 3-oxopropanoate  (cytosol)
   Evidence: PMID 4507604

20. Acetate Coenzyme A Ligase (ADP-Forming), EC 6.2.1.13
   ATP + CoA + propanoate → ADP + Pi + propanoyl-CoA  (cytosol)
   Genes: ACSS2
   Evidence: PMID 10843999

21. 2-Methylisocitrate Dehydratase, EC 4.2.1.99
   H2O + (Z)-But-2-Ene-1,2,3-Tricarboxylate ⇌ (2S,3R)-3-Hydroxybutane-1,2,3-Tricarboxylate  (cytosol)
   Evidence: PMID 7675781, 856801

22. Formation of 2-Methyl-3-Hydroxy-Valerate
   H+ + NADH + 2-Methyl-3-Oxo-Valerate ⇌ NAD+ + 2-Methyl-3-Hydroxy-Valerate  (cytosol)